Organism: Serpentinicella alkaliphila. Proteins placed by automatic annotation (unreviewed entries).

Sub-pathway: IMP from hypoxanthine
Step 1 of 1: hypoxanthine phosphoribosyltransferase (EC 2.4.2.8). Genes: EDD79_100723 (A0A4R2TS07), EDD79_100198 (A0A4V2T587)
  GMP + diphosphate = guanine + 5-phospho-alpha-D-ribose 1-diphosphate [RHEA:25424]
  IMP + diphosphate = hypoxanthine + 5-phospho-alpha-D-ribose 1-diphosphate [RHEA:17973]

Pathway: IMP biosynthesis via salvage pathway (purine metabolism) in Serpentinicella alkaliphila.
